A KEGG organism pathway
Organism: Geobacillus lituanicus (Prokaryotes > Bacteria > Bacilli > Geobacillus)
Derived from the reference map by orthology, which does not show that the pathway is active here.

Reactions:
* Propanoyl-CoA <=> Propenoyl-CoA. Electron-transferring flavoprotein + Propanoyl-CoA <=> Reduced electron-transferring flavoprotein + Propenoyl-CoA (R04432, EC 1.3.8.1). Catalysed by butyryl-CoA dehydrogenase: GLN3_09685.
* Propenoyl-CoA <=> 3-Hydroxypropionyl-CoA. 3-Hydroxypropionyl-CoA <=> Propenoyl-CoA + H2O (R03045, EC 4.2.1.17). Catalysed by enoyl-CoA hydratase: GLN3_03125.
* 3-Oxopropanoate => Acetyl-CoA. 3-Oxopropanoate + CoA + NAD+ <=> Acetyl-CoA + CO2 + NADH + H+ (R00705, EC 1.2.1.18, 1.2.1.27). Catalysed by malonate-semialdehyde dehydrogenase (acetylating) / methylmalonate-semialdehyde dehydrogenase: GLN3_02660, GLN3_02905.
* 3-Oxopropanoate => Acetyl-CoA. 3-Oxopropanoate + CoA + NADP+ <=> Acetyl-CoA + CO2 + NADPH + H+ (R00706, EC 1.2.1.18). Catalysed by malonate-semialdehyde dehydrogenase (acetylating) / methylmalonate-semialdehyde dehydrogenase: GLN3_02660, GLN3_02905.
* beta-Alanine => Pantothenate. ATP + (R)-Pantoate + beta-Alanine <=> AMP + Diphosphate + Pantothenate (R02473, EC 6.3.2.1). Catalysed by pantoate--beta-alanine ligase: GLN3_03810.
* L-Aspartate => beta-Alanine. L-Aspartate <=> beta-Alanine + CO2 (R00489, EC 4.1.1.11). Catalysed by aspartate 1-decarboxylase: GLN3_03805.
* 3-Aminopropanal => beta-Alanine. 3-Aminopropanal + NAD+ + H2O <=> beta-Alanine + NADH + H+ (R00904, EC 1.2.1.3). Catalysed by aldehyde dehydrogenase (NAD+): GLN3_03115.
* 4-Aminobutyraldehyde => 4-Aminobutanoate. 4-Aminobutyraldehyde + NAD+ + H2O <=> 4-Aminobutanoate + NADH + H+ (R02549, EC 1.2.1.3). Catalysed by aldehyde dehydrogenase (NAD+): GLN3_03115.

Name of this pathway: beta-Alanine metabolism - Geobacillus lituanicus
KEGG pathway gli00410
Class: Metabolism > Metabolism of other amino acids
